Lelliottia_amnigena_S37_bc37_testmultiplegenomes (TheMEMOLab/SalmonMicrobialGenomeAtlas_SMGA): Starch and sucrose metabolism
Organism: Lelliottia amnigena
23 reactions and 44 genes.

- 2-Deoxy-D-glucose 6-phosphate + H2O ⇌ 2-deoxy-D-glucose + H+ + phosphate in the cytosol. 2-Deoxy-D-glucose 6-phosphate phosphohydrolase (EC 3.1.3.68), encoded by Lelliottia_amnigena_S37_bc37__testmultiplegenomes.RAST.CDS.2945 or Lelliottia_amnigena_S37_bc37__testmultiplegenomes.RAST.CDS.2944.
- cellobiose + H2O → 2 D-glucose in the cytosol. 1,4-beta-D-Glucan glucohydrolase (EC 3.2.1.21, 3.2.1.74), encoded by Lelliottia_amnigena_S37_bc37__testmultiplegenomes.RAST.CDS.4909 or Lelliottia_amnigena_S37_bc37__testmultiplegenomes.RAST.CDS.5782.
- Maltose + phosphate ⇌ beta D-Glucose 1-phosphate + D-glucose in the cytosol. Maltose phosphorylase, encoded by Lelliottia_amnigena_S37_bc37__testmultiplegenomes.RAST.CDS.2239 or Lelliottia_amnigena_S37_bc37__testmultiplegenomes.RAST.CDS.2236 or Lelliottia_amnigena_S37_bc37__testmultiplegenomes.RAST.CDS.2237 or Lelliottia_amnigena_S37_bc37__testmultiplegenomes.RAST.CDS.2238.
- H2O + Sucrose 6-phosphate → D-Fructose + D-Glucose 6-phosphate in the cytosol. beta-fructofuranosidase (EC 3.2.1.26), encoded by Lelliottia_amnigena_S37_bc37__testmultiplegenomes.RAST.CDS.3703 or Lelliottia_amnigena_S37_bc37__testmultiplegenomes.RAST.CDS.3705 or Lelliottia_amnigena_S37_bc37__testmultiplegenomes.RAST.CDS.3706 or Lelliottia_amnigena_S37_bc37__testmultiplegenomes.RAST.CDS.3704.
- D-Glucose 6-phosphate + UDPglucose → H+ + alpha,alpha-Trehalose 6-phosphate + UDP in the cytosol. alpha,alpha-trehalose-phosphate synthase (UDP-forming) (EC 2.4.1.15), encoded by Lelliottia_amnigena_S37_bc37__testmultiplegenomes.RAST.CDS.4454.
- H2O + alpha,alpha-Trehalose 6-phosphate → D-Glucose 6-phosphate + D-glucose in the cytosol. trehalose-6-phosphate hydrolase (EC 3.2.1.122, 3.2.1.93), encoded by Lelliottia_amnigena_S37_bc37__testmultiplegenomes.RAST.CDS.1036 or Lelliottia_amnigena_S37_bc37__testmultiplegenomes.RAST.CDS.1037.
- H2O + alpha,alpha-Trehalose 6-phosphate → phosphate + Trehalose in the cytosol. trehalose-phosphatase (EC 3.1.3.12), encoded by Lelliottia_amnigena_S37_bc37__testmultiplegenomes.RAST.CDS.4455.
- H2O + Trehalose → 2 D-glucose in the cytosol. Alpha, Alpha-Trehalase (EC 3.2.1.28), encoded by (Lelliottia_amnigena_S37_bc37__testmultiplegenomes.RAST.CDS.2103 or Lelliottia_amnigena_S37_bc37__testmultiplegenomes.RAST.CDS.2104 or Lelliottia_amnigena_S37_bc37__testmultiplegenomes.RAST.CDS.2101 or Lelliottia_amnigena_S37_bc37__testmultiplegenomes.RAST.CDS.2102) or (Lelliottia_amnigena_S37_bc37__testmultiplegenomes.RAST.CDS.4262 or Lelliottia_amnigena_S37_bc37__testmultiplegenomes.RAST.CDS.2103 or Lelliottia_amnigena_S37_bc37__testmultiplegenomes.RAST.CDS.4264 or Lelliottia_amnigena_S37_bc37__testmultiplegenomes.RAST.CDS.2102 or Lelliottia_amnigena_S37_bc37__testmultiplegenomes.RAST.CDS.4265 or Lelliottia_amnigena_S37_bc37__testmultiplegenomes.RAST.CDS.4263 or Lelliottia_amnigena_S37_bc37__testmultiplegenomes.RAST.CDS.2101 or Lelliottia_amnigena_S37_bc37__testmultiplegenomes.RAST.CDS.2104).
- H2O + Maltose 6-phosphate → D-Glucose 6-phosphate + D-glucose in the cytosol. maltose-6-phosphate hydrolase, encoded by Lelliottia_amnigena_S37_bc37__testmultiplegenomes.RAST.CDS.5313 or Lelliottia_amnigena_S37_bc37__testmultiplegenomes.RAST.CDS.5314 or Lelliottia_amnigena_S37_bc37__testmultiplegenomes.RAST.CDS.5315 or Lelliottia_amnigena_S37_bc37__testmultiplegenomes.RAST.CDS.1639 or Lelliottia_amnigena_S37_bc37__testmultiplegenomes.RAST.CDS.1638.
- H2O + UDPglucose → D-Glucose 1-phosphate + 2 H+ + UMP in the cytosol. UDPglucose Pyrophosphohydrolase (EC 3.6.1.45, 3.6.1.8, 3.6.1.9), encoded by Lelliottia_amnigena_S37_bc37__testmultiplegenomes.RAST.CDS.255.
- maltopentaose + phosphate ⇌ D-Glucose 1-phosphate + Maltotetraose in the cytosol. Maltodextrin phosphorylase (maltopentaose) (EC 2.4.1.1), encoded by (Lelliottia_amnigena_S37_bc37__testmultiplegenomes.RAST.CDS.2236 or Lelliottia_amnigena_S37_bc37__testmultiplegenomes.RAST.CDS.2239 or Lelliottia_amnigena_S37_bc37__testmultiplegenomes.RAST.CDS.2237 or Lelliottia_amnigena_S37_bc37__testmultiplegenomes.RAST.CDS.2238) or (Lelliottia_amnigena_S37_bc37__testmultiplegenomes.RAST.CDS.2250 or Lelliottia_amnigena_S37_bc37__testmultiplegenomes.RAST.CDS.2249).
- Maltohexaose + phosphate ⇌ D-Glucose 1-phosphate + maltopentaose in the cytosol. Maltodextrin phosphorylase (maltohexaose) (EC 2.4.1.1), encoded by (Lelliottia_amnigena_S37_bc37__testmultiplegenomes.RAST.CDS.2239 or Lelliottia_amnigena_S37_bc37__testmultiplegenomes.RAST.CDS.2236 or Lelliottia_amnigena_S37_bc37__testmultiplegenomes.RAST.CDS.2238 or Lelliottia_amnigena_S37_bc37__testmultiplegenomes.RAST.CDS.2237) or (Lelliottia_amnigena_S37_bc37__testmultiplegenomes.RAST.CDS.2249 or Lelliottia_amnigena_S37_bc37__testmultiplegenomes.RAST.CDS.2250).
- maltoheptaose + phosphate ⇌ D-Glucose 1-phosphate + Maltohexaose in the cytosol. Maltodextrin phosphorylase (maltoheptaose) (EC 2.4.1.1), encoded by Lelliottia_amnigena_S37_bc37__testmultiplegenomes.RAST.CDS.2249 or Lelliottia_amnigena_S37_bc37__testmultiplegenomes.RAST.CDS.2250.
- Maltose + Maltohexaose → D-glucose + maltoheptaose in the cytosol. Amylomaltase (maltohexaose) (EC 2.4.1.25), encoded by Lelliottia_amnigena_S37_bc37__testmultiplegenomes.RAST.CDS.2252 or Lelliottia_amnigena_S37_bc37__testmultiplegenomes.RAST.CDS.2251.
- H2O + Maltohexaose → D-glucose + maltopentaose in the cytosol. Maltodextrin glucosidase (maltohexaose) (EC 3.2.1.20), encoded by Lelliottia_amnigena_S37_bc37__testmultiplegenomes.RAST.CDS.401 or Lelliottia_amnigena_S37_bc37__testmultiplegenomes.RAST.CDS.400 or Lelliottia_amnigena_S37_bc37__testmultiplegenomes.RAST.CDS.398 or Lelliottia_amnigena_S37_bc37__testmultiplegenomes.RAST.CDS.399.
- Maltose + maltopentaose → D-glucose + Maltohexaose in the cytosol. Amylomaltase (maltopentaose) (EC 2.4.1.25), encoded by Lelliottia_amnigena_S37_bc37__testmultiplegenomes.RAST.CDS.2252 or Lelliottia_amnigena_S37_bc37__testmultiplegenomes.RAST.CDS.2251.
- H2O + maltopentaose → D-glucose + Maltotetraose in the cytosol. Maltodextrin glucosidase (maltopentaose) (EC 3.2.1.20, 3.2.1.74), encoded by Lelliottia_amnigena_S37_bc37__testmultiplegenomes.RAST.CDS.400 or Lelliottia_amnigena_S37_bc37__testmultiplegenomes.RAST.CDS.398 or Lelliottia_amnigena_S37_bc37__testmultiplegenomes.RAST.CDS.401 or Lelliottia_amnigena_S37_bc37__testmultiplegenomes.RAST.CDS.399.
- Maltose + Maltotetraose → D-glucose + maltopentaose in the cytosol. Amylomaltase (maltotetraose) (EC 2.4.1.25), encoded by Lelliottia_amnigena_S37_bc37__testmultiplegenomes.RAST.CDS.2251 or Lelliottia_amnigena_S37_bc37__testmultiplegenomes.RAST.CDS.2252.
- Maltotetraose + phosphate → D-Glucose 1-phosphate + maltotriose in the cytosol. maltodextrin phosphorylase, encoded by (Lelliottia_amnigena_S37_bc37__testmultiplegenomes.RAST.CDS.2239 or Lelliottia_amnigena_S37_bc37__testmultiplegenomes.RAST.CDS.2236 or Lelliottia_amnigena_S37_bc37__testmultiplegenomes.RAST.CDS.2238 or Lelliottia_amnigena_S37_bc37__testmultiplegenomes.RAST.CDS.2237) or (Lelliottia_amnigena_S37_bc37__testmultiplegenomes.RAST.CDS.2250 or Lelliottia_amnigena_S37_bc37__testmultiplegenomes.RAST.CDS.2249).
- Maltose + maltotriose → D-glucose + Maltotetraose in the cytosol. Amylomaltase (maltotriose) (EC 2.4.1.25), encoded by Lelliottia_amnigena_S37_bc37__testmultiplegenomes.RAST.CDS.2252 or Lelliottia_amnigena_S37_bc37__testmultiplegenomes.RAST.CDS.2251.
- H2O + maltotriose → D-glucose + Maltose in the cytosol. Maltodextrin Glucosidase (Maltotriose) (EC 3.2.1.20), encoded by Lelliottia_amnigena_S37_bc37__testmultiplegenomes.RAST.CDS.399 or Lelliottia_amnigena_S37_bc37__testmultiplegenomes.RAST.CDS.398 or Lelliottia_amnigena_S37_bc37__testmultiplegenomes.RAST.CDS.400 or Lelliottia_amnigena_S37_bc37__testmultiplegenomes.RAST.CDS.401.
- H2O + Maltose → 2 D-glucose in the cytosol. Alpha-Glucosidase (EC 3.2.1.20), encoded by (Lelliottia_amnigena_S37_bc37__testmultiplegenomes.RAST.CDS.399 or Lelliottia_amnigena_S37_bc37__testmultiplegenomes.RAST.CDS.401 or Lelliottia_amnigena_S37_bc37__testmultiplegenomes.RAST.CDS.398 or Lelliottia_amnigena_S37_bc37__testmultiplegenomes.RAST.CDS.400) or (Lelliottia_amnigena_S37_bc37__testmultiplegenomes.RAST.CDS.6402 or Lelliottia_amnigena_S37_bc37__testmultiplegenomes.RAST.CDS.6399 or Lelliottia_amnigena_S37_bc37__testmultiplegenomes.RAST.CDS.6401 or Lelliottia_amnigena_S37_bc37__testmultiplegenomes.RAST.CDS.6400).
- Acetyl-CoA + Maltose ⇌ Acetyl-maltose + CoA in the cytosol. maltose O-acetyltransferase (EC 2.3.1.79), encoded by Lelliottia_amnigena_S37_bc37__testmultiplegenomes.RAST.CDS.285 or Lelliottia_amnigena_S37_bc37__testmultiplegenomes.RAST.CDS.286.